Organism: Solanum lycopersicum
Source: MapMan bin assignment (PLAZA 5.0)

Genes assigned to this bin (2):
- Solyc03g094177.1
- Solyc03g094175.1

MapMan bin: Photosynthesis > calvin cycle > ribulose-1,5-bisphosphat carboxylase/oxygenase (RuBisCo) activity > RuBisCo assembly > assembly factor (RAF2)
Identifier: 1.2.1.2.6
Parent bin: Photosynthesis > calvin cycle > ribulose-1,5-bisphosphat carboxylase/oxygenase (RuBisCo) activity > RuBisCo assembly
